CDP-diacylglycerol biosynthesis in Aerococcus tenax

Class: Phospholipid metabolism. Proteins placed by automatic annotation (unreviewed entries).

Sub-pathway: CDP-diacylglycerol from sn-glycerol 3-phosphate
Step 3 of 3: phosphatidate cytidylyltransferase (EC 2.7.7.41). Genes: F6I34_07540 (A0A329PLK4)
  a 1,2-diacyl-sn-glycero-3-phosphate + CTP + H(+) = a CDP-1,2-diacyl-sn-glycerol + diphosphate [RHEA:16229]
